Organism: Ovis aries

Receptors in cell-cell communication lists:
- EFNA5: listed by ConnectomeDB2025; inferred from the human pair; PMID 16239146
- EPHA3: listed by ConnectomeDB2025; inferred from the human pair; PMID 16239146, 19823572

Ligand: ADAM10